Thiamine diphosphate biosynthesis in Bifidobacterium moukalabense DSM 27321

Class: Cofactor biosynthesis. Proteins placed by automatic annotation (unreviewed entries).

Sub-pathway: 4-amino-2-methyl-5-diphosphomethylpyrimidine from 5-amino-1-(5-phospho-D-ribosyl)imidazole
Step 2 of 3: hydroxymethylpyrimidine kinase (EC 2.7.1.49); phosphooxymethylpyrimidine kinase (EC 2.7.4.7). Genes: BMOU_1264 (W4N815)
  4-amino-5-hydroxymethyl-2-methylpyrimidine + ATP = 4-amino-2-methyl-5-(phosphooxymethyl)pyrimidine + ADP + H(+) [RHEA:23096]
  4-amino-2-methyl-5-(phosphooxymethyl)pyrimidine + ATP = 4-amino-2-methyl-5-(diphosphooxymethyl)pyrimidine + ADP [RHEA:19893]

Sub-pathway: 4-methyl-5-(2-phosphoethyl)-thiazole from 5-(2-hydroxyethyl)-4-methylthiazole
Step 1 of 1: hydroxyethylthiazole kinase (EC 2.7.1.50). Genes: thiM (BMOU_1266, W4N998)
  5-(2-hydroxyethyl)-4-methylthiazole + ATP = 4-methyl-5-(2-phosphooxyethyl)-thiazole + ADP + H(+) [RHEA:24212]

Not placed at a step:
Member: phosphomethylpyrimidine synthase (EC 4.1.99.17); thiamine phosphate synthase (EC 2.5.1.3). Genes: thiC (BMOU_1265, W4N863)
  5-amino-1-(5-phospho-beta-D-ribosyl)imidazole + S-adenosyl-L-methionine = 4-amino-2-methyl-5-(phosphooxymethyl)pyrimidine + CO + 5'-deoxyadenosine + formate + L-methionine + 3 H(+) [RHEA:24840]
  2-(2-carboxy-4-methylthiazol-5-yl)ethyl phosphate + 4-amino-2-methyl-5-(diphosphooxymethyl)pyrimidine + 2 H(+) = thiamine phosphate + CO2 + diphosphate [RHEA:47848]
  2-[(2R,5Z)-2-carboxy-4-methylthiazol-5(2H)-ylidene]ethyl phosphate + 4-amino-2-methyl-5-(diphosphooxymethyl)pyrimidine + 2 H(+) = thiamine phosphate + CO2 + diphosphate [RHEA:47844]
  4-methyl-5-(2-phosphooxyethyl)-thiazole + 4-amino-2-methyl-5-(diphosphooxymethyl)pyrimidine + H(+) = thiamine phosphate + diphosphate [RHEA:22328]
Member: thiazole synthase (EC 2.8.1.10). Genes: thiG (BMOU_1436, W4N6C2)
  [ThiS sulfur-carrier protein]-C-terminal-Gly-aminoethanethioate + 2-iminoacetate + 1-deoxy-D-xylulose 5-phosphate = [ThiS sulfur-carrier protein]-C-terminal Gly-Gly + 2-[(2R,5Z)-2-carboxy-4-methylthiazol-5(2H)-ylidene]ethyl phosphate + 2 H2O + H(+) [RHEA:26297]
Member: aminopyrimidine aminohydrolase (EC 3.5.99.2). Genes: BMOU_0577 (W4N9Z8), BMOU_0051 (W4NAK2)
  4-amino-5-aminomethyl-2-methylpyrimidine + H2O = 4-amino-5-hydroxymethyl-2-methylpyrimidine + NH4(+) [RHEA:31799]
  thiamine + H2O = 5-(2-hydroxyethyl)-4-methylthiazole + 4-amino-5-hydroxymethyl-2-methylpyrimidine + H(+) [RHEA:17509]
